KBase model GCF_001660045.1, a genome-scale metabolic model of Streptomyces parvulus: subsystems with one or two reactions
The model file names no subsystems; reactions are grouped by the subsystem or pathway that their identifiers have in BiGG, VMH, KEGG or MetaCyc, so a group may be only a fragment of its pathway.

Biosynthesis of siderophore group nonribosomal peptides
1. Isochorismate pyruvate-hydrolase, EC 3.3.2.1
   H2O + Isochorismate → Pyruvate + 2,3-Dihydroxy-2,3-dihydrobenzoate  (cytosol)
   Genes: Spa2297_RS33555 and Spa2297_RS33670 and Spa2297_RS09735 and Spa2297_RS23430 and Spa2297_RS09740

Cysteine Metabolism
1. Sulfate adenyltransferase
   H2O + ATP + GTP + Sulfate ⇌ Phosphate + PPi + GDP + H+ + APS  (cytosol)
   Genes: cysD [Spa2297_RS32440] and cysD [Spa2297_RS25765] and Spa2297_RS25760 and Spa2297_RS32445
2. O3-acetyl-L-serine:thiosulfate 2-amino-2-carboxyethyltransferase (reducing, L-cysteine-forming), EC 2.5.1.47, 2.5.1.49
   H2S2O3 + O-Acetyl-L-serine + trdrd → Acetate + H+ + Sulfite + L-Cysteine + trdox  (cytosol)
   Genes: Spa2297_RS12450 and Spa2297_RS25010

glycerol-3-phosphate to cytochrome bo oxidase electron transfer
1. sn-glycerol 3-phosphate:ubiquinone-8 oxidoreductase, EC 1.1.5.3, 1.1.99.5
   Glycerol-3-phosphate + Ubiquinone-8 → Glycerone-phosphate + Ubiquinol-8  (cytosol)
   Genes: Spa2297_RS06455
2. anaerobic glycerol-3-phosphate dehydrogenase, EC 1.1.5.3, 1.1.99.5
   Glycerol-3-phosphate + 2-Demethylmenaquinone 8 → Glycerone-phosphate + 2-Demethylmenaquinol 8  (cytosol)
   Genes: Spa2297_RS06455

(aminomethyl)phosphonate degradation
1. diphosphate phosphohydrolase, EC 3.6.1.1
   H2O + PPi → 2 Phosphate + H+  (cytosol)
   Genes: Spa2297_RS18155

Methionine Metabolism
1. L-Serine hydro-lyase (adding homocysteine), EC 4.2.1.22
   L-Serine + Homocysteine ⇌ H2O + Cystathionine  (cytosol)
   Genes: Spa2297_RS13360

Amino acids and related molecules
1. D-O-Phosphoserine phosphohydrolase, EC 3.1.3.3
   H2O + D-O-Phosphoserine → Phosphate + D-Serine  (cytosol)
   Genes: Spa2297_RS29215 and Spa2297_RS02075

Polycyclic aromatic hydrocarbon degradation
1. 1-hydroxy-2-naphthoate,NADH:oxygen oxidoreductase (2-hydroxylating, decarboxylating), EC 1.14.13.1, 1.14.13.135
   NADH + O2 + 2 H+ + 1-Hydroxy-2-naphthoate → H2O + NAD + CO2 + 1,2-Naphthalenediol  (cytosol)
   Genes: Spa2297_RS32770 and Spa2297_RS23955

Purine and Pyrimidine Biosynthesis
1. dihydroorotic acid (menaquinone-8), EC 1.3.3.1
   S-Dihydroorotate + Menaquinone 8 → Orotate + Menaquinol 8  (cytosol)
   Genes: Spa2297_RS05580

Transport, extracellular
1. calcium transport in/out via proton antiporter, EC 2.A.19.-.-
   Ca2+ [cytosol] + H+ [extracellular space] ⇌ Ca2+ [extracellular space] + H+ [cytosol]
   Genes: Spa2297_RS07920
2. L-lactate reversible transport via proton symport
   H+ [extracellular space] + L-Lactate [extracellular space] ⇌ H+ [cytosol] + L-Lactate [cytosol]
   Genes: Spa2297_RS13110

Cyanoamino acid metabolism
1. (5-Glutamyl)-peptide:amino-acid 5-glutamyltransferase, EC 2.3.2.2
   L-Glutamate + L-3-Cyanoalanine ⇌ H2O + gamma-Glutamyl-beta-cyanoalanine  (cytosol)
   Genes: ggt [Spa2297_RS26725] and Spa2297_RS26825

Vitamin B12 metabolism
1. Precorrin 3A + Oxygen <=> Precorrin 3B
   0.5 O2 + H+ + Precorrin 3A ⇌ Precorrin 3B  (cytosol)
   Genes: cobG [Spa2297_RS00580]

glycerol degradation I
1. glycerol transport in/out via diffusion reversible
   Glycerol [cytosol] ⇌ Glycerol [extracellular space]
   Genes: Spa2297_RS05160 and Spa2297_RS06445 and Spa2297_RS31025

Butirosin and neomycin biosynthesis
1. FMNH2:NAD+ oxidoreductase, EC 1.5.1.-, 1.5.1.29, 1.5.1.39
   NADH + FMN + 2 H+ → NAD + FMNH2  (cytosol)
   Genes: Spa2297_RS33855 and Spa2297_RS18685 and ssuE [Spa2297_RS02370]

catechol degradation to beta-ketoadipate
1. 2,5-Dihydro-5-oxofuran-2-acetate lyase (decyclizing), EC 5.5.1.1
   Muconolactone ⇌ H+ + cis,cis-Muconate  (cytosol)
   Genes: Spa2297_RS32065 and Spa2297_RS32125
2. 5-oxo-2,5-dihydrofuran-2-acetate delta3-delat2-isomerase, EC 5.3.3.4
   Muconolactone ⇌ 3-oxoadipate-enol-lactone  (cytosol)
   Genes: Spa2297_RS25530 and Spa2297_RS33360

Teichoic acid biosynthesis
1. trans-hexaprenyltranstransferase, EC 2.5.1.-, 2.5.1.30
   Isopentenyldiphosphate + all-trans-Hexaprenyl diphosphate → PPi + H+ + all-trans-Heptaprenyl diphosphate  (cytosol)
   Genes: Spa2297_RS19365

Peptidoglycan Metabolism
1. Undecaprenyl-diphospho-N-acetylmuramoyl-(N-acetylglucosamine)-, EC 6.3.1.2
   ATP + NH3 + Undecaprenyl-diphospho-N-acetylmuramoyl-(N-acetylglucosamine)-L-alanyl-D-glutamyl-L-lysyl-D-alanyl-D-alanine → ADP + Phosphate + H+ + Undecaprenyl-diphospho-N-acetylmuramoyl-(N-acetylglucosamine)-L-alanyl-D-glutaminyl-L-lysyl-D-alanyl-D-alanine  (cytosol)
   Genes: glnA [Spa2297_RS09095] and Spa2297_RS09365

Aminobenzoate degradation
1. Acylamide aminohydrolase, EC 3.5.1.4
   H2O + Benzamide → NH3 + Benzoate  (cytosol)
   Genes: Spa2297_RS16920 and Spa2297_RS17305 and Spa2297_RS26765 and Spa2297_RS05490 and Spa2297_RS26750

Lipoic acid metabolism
1. ATP:lipoate adenylyltransferase, EC 2.7.7.63
   ATP + Lipoate ⇌ PPi + Lipoyl-AMP  (cytosol)
   Genes: Spa2297_RS26790

superpathway of chorismate metabolism
1. GTP 7,8-8,9-dihydrolase, EC 3.5.4.16
   H2O + GTP → Formate + H+ + 7,8-Dihydroneopterin 3'-triphosphate  (cytosol)
   Genes: folE [Spa2297_RS18185]
2. 1,4-dihydroxy-2-naphthoate octaprenyltransferase, EC 2.5.1.74
   1-4-Dihydroxy-2-naphthoate + Farnesylfarnesylgeraniol → CO2 + PPi + 2-Demethylmenaquinol 8  (cytosol)

Citric Acid Cycle
1. fumarate reductase, EC 1.3.99.1
   Fumarate + Menaquinol 8 ⇌ Succinate + Menaquinone 8  (cytosol)
   Genes: (sdhA [Spa2297_RS20520] and Spa2297_RS29020 and Spa2297_RS21535) or (sdhC [Spa2297_RS20530] and Spa2297_RS20525) or (Spa2297_RS20515 and Spa2297_RS21530 and Spa2297_RS29025 and Spa2297_RS21535 and Spa2297_RS29020 and sdhA [Spa2297_RS20520])
2. fumarate reductase, EC 1.3.99.1
   Fumarate + 2-Demethylmenaquinol 8 ⇌ Succinate + 2-Demethylmenaquinone 8  (cytosol)
   Genes: (Spa2297_RS29020 and sdhA [Spa2297_RS20520] and Spa2297_RS21535) or (sdhC [Spa2297_RS20530] and Spa2297_RS20525) or (Spa2297_RS20515 and Spa2297_RS21530 and Spa2297_RS29025 and Spa2297_RS21535 and Spa2297_RS29020 and sdhA [Spa2297_RS20520])

Dioxin degradation
1. salicylate,NADH:oxygen oxidoreductase (1-hydroxylating, decarboxylating), EC 1.14.13.1
   NADH + O2 + 2 H+ + SALC → H2O + NAD + CO2 + Catechol  (cytosol)
   Genes: Spa2297_RS32770 and Spa2297_RS23955

Oxidoreduction of electron transfer metabolites
1. NADH dehydrogenase (ubiquinone-8 & 3.5 protons), EC 1.6.5.3
   NADH [cytosol] + 4.5 H+ [cytosol] + Ubiquinone-8 [cytosol] ⇌ NAD [cytosol] + 3.5 H+ [extracellular space] + Ubiquinol-8 [cytosol]
   Genes: Spa2297_RS25405 or (Spa2297_RS19485 and nuoK [Spa2297_RS19245] and nuoH [Spa2297_RS19230] and Spa2297_RS19240 and Spa2297_RS19210 and nuoK [Spa2297_RS19475] and Spa2297_RS18240 and nuoF [Spa2297_RS19220] and Spa2297_RS19255 and Spa2297_RS19195 and Spa2297_RS19465 and Spa2297_RS19455 and Spa2297_RS19460 and nuoL [Spa2297_RS19250] and Spa2297_RS19200 and nuoE [Spa2297_RS19215] and Spa2297_RS19470 and Spa2297_RS19490 and Spa2297_RS19225 and nuoI [Spa2297_RS19235] and nuoN [Spa2297_RS19260] and Spa2297_RS19445 and Spa2297_RS19480 and Spa2297_RS19450 and Spa2297_RS19205)

L-lysine biosynthesis V
1. rxn04660, EC 3.5.1.-
   H2O + N2-Acetyl-L-lysine ⇌ Acetate + L-Lysine  (cytosol)
   Genes: Spa2297_RS32340

glycerol degradation V
1. Phosphoenolpyruvate:glycerone phosphotransferase, EC 2.7.1.121
   Phosphoenolpyruvate + Glycerone ⇌ Pyruvate + Glycerone-phosphate  (cytosol)
   Genes: Spa2297_RS03020 or Spa2297_RS03020 or dhaL [Spa2297_RS03015] or dhaK [Spa2297_RS03010]

Glutathione metabolism
1. glutathione gamma-glutamylaminopeptidase, EC 2.3.2.2, 3.4.19.13
   H2O + GSH ⇌ L-Glutamate + Cys-Gly  (cytosol)
   Genes: ggt [Spa2297_RS26725] and Spa2297_RS26825
2. L-cysteinylglycine dipeptidase, EC 3.4.11.1, 3.4.11.2, 3.4.11.23
   H2O + Cys-Gly ⇌ Glycine + L-Cysteine  (cytosol)
   Genes: (map [Spa2297_RS19905] and map [Spa2297_RS09460] and map [Spa2297_RS26735]) or Spa2297_RS09005 or pepN [Spa2297_RS11195]

heterolactic fermentation
1. rxn11040, EC 1.1.1.343, 1.1.1.44
   NAD + 6-Phospho-D-gluconate ⇌ NADH + CO2 + D-Ribulose5-phosphate  (cytosol)
   Genes: gnd [Spa2297_RS27685] and gnd [Spa2297_RS16580] and gndA [Spa2297_RS28825] and gndA [Spa2297_RS33585]

ATP biosynthesis
1. F(1)-ATPase, EC 3.6.3.14, 7.1.2.2
   ADP [cytosol] + Phosphate [cytosol] + 4 H+ [extracellular space] ⇌ H2O [cytosol] + ATP [cytosol] + 3 H+ [cytosol]
   Genes: atpA [Spa2297_RS22690] and Spa2297_RS22705 and Spa2297_RS22695 and atpD [Spa2297_RS22700] and Spa2297_RS22685

Carbohydrates and related molecules
1. 6-phospho-beta-glucosidase
   H2O + Salicin-6P → D-glucose-6-phosphate + Saligenin  (cytosol)
   Genes: Spa2297_RS27725

adenosylcobalamin biosynthesis II (aerobic)
1. S-adenosyl-L-methionine:uroporphyrinogen-III C-methyltransferase, EC 2.1.1.107
   S-Adenosyl-L-methionine + UroporphyrinogenIII ⇌ S-Adenosyl-homocysteine + H+ + Precorrin 1  (cytosol)
   Genes: cobA [Spa2297_RS05945] and Spa2297_RS18595
2. S-adenosyl-L-methionine:precorrin-1 C-methyltransferase, EC 2.1.1.107
   S-Adenosyl-L-methionine + Precorrin 1 ⇌ S-Adenosyl-homocysteine + Precorrin 2  (cytosol)
   Genes: cobA [Spa2297_RS05945] and Spa2297_RS18595

D-Alanine metabolism
1. alanine racemase, EC 5.1.1.1
   L-Alanine ⇌ D-Alanine  (cytosol)
   Genes: alr [Spa2297_RS20005]
2. D-AlanineD-Alanine ligase (ADP-forming), EC 6.3.2.4
   ATP + 2 D-Alanine → ADP + Phosphate + H+ + Ala-Ala  (cytosol)

Butanoate metabolism
1. Acetoacetate:CoA ligase (AMP-forming), EC 6.2.1.16
   ATP + CoA + Acetoacetate → PPi + AMP + H+ + Acetoacetyl-CoA  (cytosol)
   Genes: (Spa2297_RS05135 and Spa2297_RS26270) or (Spa2297_RS02960 and Spa2297_RS26270 and Spa2297_RS06615 and Spa2297_RS02025 and Spa2297_RS02680 and Spa2297_RS28400 and Spa2297_RS18900 and Spa2297_RS26625 and Spa2297_RS11515 and Spa2297_RS26640 and Spa2297_RS27270 and Spa2297_RS02855 and Spa2297_RS08765 and Spa2297_RS32270 and Spa2297_RS02455 and Spa2297_RS02690 and Spa2297_RS32350 and Spa2297_RS10320 and Spa2297_RS10785)

superpathway of methylglyoxal degradation
1. D-lactate dehydrogenase, EC 1.1.-.-, 1.1.2.4, 1.1.5.-
   D-Lactate + Ubiquinone-8 → Pyruvate + Ubiquinol-8  (cytosol)
   Genes: Spa2297_RS08700

aerobic respiration I (cytochrome c)
1. dihydronicotinamide adenine dinucleotide-coenzyme Q reductase, EC 1.6.5.2, 1.6.5.3, 1.6.5.9
   NADH + H+ + Ubiquinone-8 → NAD + Ubiquinol-8  (cytosol)
   Genes: Spa2297_RS32180 and Spa2297_RS27045 and Spa2297_RS13425 and Spa2297_RS15600 and Spa2297_RS02085 and Spa2297_RS17265
2. fumarate reductase complex (i.e. FRD, involved in anaerobic respiration, repressed in aerobic respiration), EC 1.3.5.1, 1.3.99.1
   Succinate + Ubiquinone-8 ⇌ Fumarate + Ubiquinol-8  (cytosol)
   Genes: (Spa2297_RS29020 and sdhA [Spa2297_RS20520] and Spa2297_RS21535) or (sdhC [Spa2297_RS20530] and Spa2297_RS20525) or (Spa2297_RS20515 and Spa2297_RS21530 and Spa2297_RS29025 and Spa2297_RS21535 and Spa2297_RS29020 and sdhA [Spa2297_RS20520])

ophiobolin F biosynthesis
1. geranylgeranyl-diphosphate:isopentenyl-diphosphate transtransferase, EC 2.5.1.81
   Isopentenyldiphosphate + Geranylgeranyl diphosphate → PPi + H+ + pendp  (cytosol)
   Genes: Spa2297_RS19365

enterobacterial common antigen biosynthesis
1. UDP-N-acetyl-D-glucosamine:undecaprenyl-phosphate N-acetyl-D-glucosamine phosphotransferase, EC 2.7.8.33
   UDP-N-acetylglucosamine + Undecaprenylphosphate ⇌ UMP + Undecaprenyl diphospho N-acetyl-glucosamine  (cytosol)
   Genes: Spa2297_RS22660

Quinone Biosynthesis
1. PPTT, EC 2.5.1.-, 2.5.1.33
   Isopentenyldiphosphate + pendp → PPi + H+ + all-trans-Hexaprenyl diphosphate  (cytosol)
   Genes: Spa2297_RS19365

L-methionine salvage from L-homocysteine
1. S-methylmethionine homocysteine transmethylase, EC 2.1.1.10
   Homocysteine + S-Methyl-L-methionine ⇌ 2 L-Methionine + H+  (cytosol)
   Genes: mmuM [Spa2297_RS25945]

pyruvate to cytochrome bo oxidase electron transfer
1. pyruvic (cytochrome b1) dehydrogenase, EC 1.2.2.2, 1.2.5.1
   H2O + Pyruvate + Ubiquinone-8 → CO2 + Acetate + Ubiquinol-8  (cytosol)
   Genes: Spa2297_RS26090

long-chain fatty acid activation
1. acyl-coenzyme A ligase, EC 6.2.1.3
   ATP + CoA + ocdca → PPi + AMP + H+ + strcoa  (cytosol)
   Genes: Spa2297_RS02960 and Spa2297_RS26270 and Spa2297_RS06615 and Spa2297_RS02025 and Spa2297_RS02680 and Spa2297_RS28400 and Spa2297_RS18900 and Spa2297_RS26625 and Spa2297_RS11515 and Spa2297_RS26640 and Spa2297_RS27270 and Spa2297_RS02855 and Spa2297_RS08765 and Spa2297_RS32270 and Spa2297_RS02455 and Spa2297_RS02690 and Spa2297_RS32350 and Spa2297_RS10320 and Spa2297_RS10785
2. acyl-coenzyme A ligase, EC 6.2.1.3
   ATP + CoA + Myristic acid → PPi + AMP + H+ + Myristoyl-CoA  (cytosol)
   Genes: Spa2297_RS02960 and Spa2297_RS26270 and Spa2297_RS06615 and Spa2297_RS02025 and Spa2297_RS02680 and Spa2297_RS28400 and Spa2297_RS18900 and Spa2297_RS26625 and Spa2297_RS11515 and Spa2297_RS26640 and Spa2297_RS27270 and Spa2297_RS02855 and Spa2297_RS08765 and Spa2297_RS32270 and Spa2297_RS02455 and Spa2297_RS02690 and Spa2297_RS32350 and Spa2297_RS10320 and Spa2297_RS10785

Valine, leucine, and isoleucine metabolism
1. 3-Hydroxy-2-methylpropanoate:NAD+ oxidoreductase, EC 1.1.1.31
   NAD + 3-Hydroxyisobutyrate ⇌ NADH + H+ + 3-Oxo-2-methylpropanoate  (cytosol)
   Genes: Spa2297_RS15210 or (Spa2297_RS22755 and Spa2297_RS32700 and Spa2297_RS25335 and Spa2297_RS03260 and Spa2297_RS06120 and Spa2297_RS28035 and Spa2297_RS26945 and Spa2297_RS03255)

Central Metabolism
1. 2-oxoglutarate synthase (rev), EC 1.2.7.3
   CO2 + H+ + Succinyl-CoA + Reducedferredoxin ⇌ CoA + 2-Oxoglutarate + Oxidizedferredoxin  (cytosol)
   Genes: Spa2297_RS19425 or Spa2297_RS19420

Carbon fixation pathways in prokaryotes
1. Succinate:(acceptor) oxidoreductase, EC 1.3.99.1
   Fumarate + FADH2 → FAD + Succinate + H+  (cytosol)
   Genes: sdhC [Spa2297_RS20530] or Spa2297_RS20525 or (Spa2297_RS20515 and Spa2297_RS21530 and Spa2297_RS29025 and Spa2297_RS21535 and Spa2297_RS29020 and sdhA [Spa2297_RS20520])

superpathway of cytosolic glycolysis (plants), pyruvate dehydrogenase and TCA cycle
1. 2-Oxoglutarate dehydrogenase complex, EC 1.2.1.M9, 1.2.4.2, 1.8.1.4
   NAD + CoA + 2-Oxoglutarate ⇌ NADH + CO2 + Succinyl-CoA  (cytosol)
   Genes: Spa2297_RS22310 or Spa2297_RS22310

Channel-type facilitator
1. potassium transport out via proton antiport, EC 2.A.37.-.-
   H+ [extracellular space] + K+ [cytosol] ⇌ H+ [cytosol] + K+ [extracellular space]
   Genes: Spa2297_RS24900 and Spa2297_RS24895

Styrene degradation
1. AMID5, EC 3.5.1.4
   H2O + Acrylamide → NH3 + Acrylate  (cytosol)
   Genes: Spa2297_RS16920 and Spa2297_RS17305 and Spa2297_RS26765 and Spa2297_RS05490 and Spa2297_RS26750

trehalose biosynthesis I
1. UDPglucose:D-glucose-6-phosphate 1-alpha-D-glucosyltransferase, EC 2.4.1.15
   UDP-glucose + D-glucose-6-phosphate ⇌ UDP + Trehalose 6-phosphate  (cytosol)
   Genes: Spa2297_RS14830

Inositol Metabolism
1. rxn03931, EC 3.7.1.-
   H2O + DKDI → H+ + DKH  (cytosol)
   Genes: iolD [Spa2297_RS28460]

Nucleotide Metabolism
1. adenylate kinase (Inorganic triphosphate)
   AMP + Triphosphate ⇌ ADP + PPi  (cytosol)
   Genes: Spa2297_RS19900

arsenic detoxification (mammals)
1. arsenite transporter via uniport
   Arsenite [cytosol] ⇌ Arsenite [extracellular space]
   Genes: Spa2297_RS01840

superpathway of histidine, purine, and pyrimidine biosynthesis
1. (S)-dihydroorotate:quinone oxidoreductase, EC 1.3.3.1, 1.3.5.2
   S-Dihydroorotate + Ubiquinone-8 → Orotate + Ubiquinol-8  (cytosol)
   Genes: Spa2297_RS05580

Transport, Outer Membrane Porin
1. Potassium uptake, EC 1.A.1.-.-
   K+ [extracellular space] ⇌ K+ [cytosol]
   Genes: Spa2297_RS29515 and Spa2297_RS11245

Respiration
1. Ferredoxin:NADP+ oxidoreductase, EC 1.18.1.2
   NADP + H+ + Reducedferredoxin ⇌ NADPH + Oxidizedferredoxin  (cytosol)
   Genes: Spa2297_RS30290

sedoheptulose bisphosphate bypass
1. ATP:Sedoheptulose 7-phosphate 1-phosphotransferase, EC 2.7.1.11
   ATP + Sedoheptulose7-phosphate ⇌ ADP + H+ + Sedoheptulose 1,7-bisphosphate  (cytosol)
   Genes: Spa2297_RS22940 and Spa2297_RS08705 and Spa2297_RS04390

Alternate Carbon
1. S-adenosyl-L-methionine:(E)-prop-1-ene-1,2,3-tricarboxylate 2'-O-methyltransferase, EC 2.1.1.144
   S-Adenosyl-L-methionine + trans-Aconitate ⇌ S-Adenosyl-homocysteine + (E)-3-(Methoxycarbonyl)pent-2-enedioate  (cytosol)
   Genes: Spa2297_RS13595

pentose phosphate pathway (oxidative branch) I
1. D-glucose-6-phosphate:NADP+ 1-oxidoreductase, EC 1.1.1.363, 1.1.1.49
   NADP + D-glucose-6-phosphate ⇌ NADPH + H+ + 6-phospho-D-glucono-1-5-lactone  (cytosol)
   Genes: zwf [Spa2297_RS27700] and zwf [Spa2297_RS07810]

Fatty acid activation
1. fatty-acid--CoA ligase (octadecenoate)
   ATP + CoA + octadecenoate → PPi + AMP + Octadecenoyl-CoA  (cytosol)
   Genes: Spa2297_RS02960 and Spa2297_RS10320 and Spa2297_RS26270 and Spa2297_RS02025 and Spa2297_RS02680 and Spa2297_RS28400 and Spa2297_RS18900 and Spa2297_RS26625 and Spa2297_RS11515 and Spa2297_RS26640 and Spa2297_RS27270 and Spa2297_RS02855 and Spa2297_RS32270 and Spa2297_RS08765 and Spa2297_RS02455 and Spa2297_RS02690 and Spa2297_RS32350 and Spa2297_RS06615 and Spa2297_RS10785

Lipid A-core biosynthesis (E. coli K-12)
1. heptosyltransferase I (LPS core synthesis), EC 2.4.-.-
   3 H+ + kdo2-lipid a + ADP-L-glycero-D-manno-heptose → ADP + heptosyl-kdo2-lipidA  (cytosol)
2. heptosyltransferase II (LPS core synthesis), EC 2.-.-.-
   ADP-L-glycero-D-manno-heptose + heptosyl-kdo2-lipidA → ADP + heptosyl-heptosyl-kdo2-lipidA  (cytosol)

superpathway of (Kdo)2-lipid A biosynthesis
1. D-arabinose-5-phosphate aldose-ketose-isomerase, EC 5.3.1.13
   D-Ribulose5-phosphate → D-Arabinose5-phosphate  (cytosol)

Lipids
1. b-ketoacyl synthetase (n-C14:0)
   12 NADPH + Acetyl-CoA + 17 H+ + 6 Malonyl-CoA → 5 H2O + 12 NADP + 7 CoA + 6 CO2 + Myristic acid  (cytosol)

Threonine and Lysine Metabolism
1. diaminopimelate dehydrogenase
   NADPH + NH3 + 2 H+ + tetrahydrodipicolinate → NADP + meso-2,6-Diaminopimelate  (cytosol)

Fatty acid synthesis
1. b-ketoacyl synthetase (n-C18:1)
   15 NADPH + Acetyl-CoA + 22 H+ + 8 Malonyl-CoA → 7 H2O + 15 NADP + 9 CoA + 8 CO2 + octadecenoate  (cytosol)

L-lysine biosynthesis I
1. L-Aspartate-4-semialdehyde hydro-lyase (adding pyruvate and cyclizing), EC 4.2.1.52
   Pyruvate + L-Aspartate4-semialdehyde → 2 H2O + H+ + Dihydrodipicolinate  (cytosol)